Bacterial chemotaxis - Pseudomonas salmasensis
KEGG pathway psam02030
Organism: Pseudomonas salmasensis (Prokaryotes > Bacteria > other Gammaproteobacteria > Pseudomonas)
Genes are placed on KEGG's reference pathway by orthology. The organism may not use every step.
Only part of this genome's gene assignments is listed here.
Class: Cellular Processes > Cell motility

Chemotaxis is the process by which cells sense chemical gradients in their environment and then move towards more favorable conditions. In chemotaxis, events at the receptors control autophosphorylation of the CheA histidine kinase, and the phosphohistidine is the substrate for the response regulator CheY, which catalyzes the transfer of the phosphoryl group to a conserved aspartate. The resulting CheY-P can interact with the switch mechanism in the motor. This interaction causes a change in behavior, such as in direction or speed of rotation of flagella.

## Interactions and regulation (reference wiring, genes placed by orthology)
- HU731_007125 [cheA] activates HU731_001480 [cheB] group (HU731_001480 [cheB], HU731_007120 [cheB], HU731_026785 [cheB], HU731_026110 [cheBR]) by phosphorylation.
- HU731_001480 [cheB] group activates and inhibits HU731_003210 [mcp]/HU731_025870 [mcp] by demethylation.
- HU731_003210 [mcp]/HU731_025870 [mcp] activates HU731_007125 [cheA].
- cheR/HU731_001475 [cheR]/HU731_026110 [cheBR] activates and inhibits HU731_003210 [mcp]/HU731_025870 [mcp] by methylation.
- The complex of fliM + fliG acts indirectly on the complex of motA/HU731_007115 [motA] + motD/motB.
- D-Ribose activates HU731_005295 [rbsB]/HU731_005835 [rbsB].
- Dipeptide activates HU731_015195 [dppA] group (HU731_015195 [dppA], HU731_020230 [dppA], HU731_020240 [dppA], HU731_020245 [dppA], HU731_020250 [dppA]).

## Genes
- HU731_001475: protein-glutamate O-methyltransferase CheR [K00575; EC 2.1.1.80]
- cheR (HU731_008765): protein-glutamate O-methyltransferase CheR [K00575; EC 2.1.1.80]
- fliG (HU731_007270): flagellar motor switch protein FliG [K02410]
- fliM (HU731_007225): flagellar motor switch protein FliM [K02416]
- HU731_007115: flagellar motor protein [K02556]
- motA (HU731_018560): flagellar motor stator protein MotA [K02556]
- motD (HU731_007110): flagellar motor protein MotD [K02557]
- motB (HU731_018565): flagellar motor protein MotB [K02557]
- HU731_003210: methyl-accepting chemotaxis protein [K03406]
- HU731_025870: cache domain-containing protein [K03406]
- HU731_007125: chemotaxis protein CheA [K03407; EC 2.7.13.3]
- HU731_001480: chemotaxis protein CheB [K03412; EC 3.1.1.61, 3.5.1.44]
- HU731_007120: chemotaxis response regulator protein-glutamate methylesterase [K03412; EC 3.1.1.61, 3.5.1.44]
- HU731_026785: hypothetical protein [K03412; EC 3.1.1.61, 3.5.1.44]
- HU731_005295: substrate-binding domain-containing protein [K10439]
- HU731_005835: sugar ABC transporter substrate-binding protein [K10439]
- HU731_015195: ABC transporter substrate-binding protein [K12368]
- HU731_020230: ABC transporter substrate-binding protein [K12368]
- HU731_020240: ABC transporter substrate-binding protein [K12368]
- HU731_020245: ABC transporter substrate-binding protein [K12368]
- HU731_020250: ABC transporter substrate-binding protein [K12368]
- HU731_026110: PAS domain S-box protein [K13924; EC 2.1.1.80, 3.1.1.61]
